Gut microbiome atlas model msp_0690: Valine, leucine and isoleucine degradation
Organism: unclassified Faecalibacterium (metagenomic species pangenome msp_0690)
4 reactions.
The model file names no subsystems; reactions are grouped by the subsystem or pathway that their identifiers have in BiGG, VMH, KEGG or MetaCyc, so a group may be only a fragment of its pathway.

1. L-Leucine:2-oxoglutarate aminotransferase, EC 2.6.1.42, 2.6.1.6, 2.6.1.67
   2-Oxoglutarate + L-Leucine ⇌ L-Glutamate + 4MOP  (cytosol)

2. L-Valine:2-oxoglutarate aminotransferase, EC 2.6.1.42, 2.6.1.6
   2-Oxoglutarate + L-Valine ⇌ L-Glutamate + 3-Methyl-2-oxobutanoate  (cytosol)

3. L-Isoleucine:2-oxoglutarate aminotransferase, EC 2.6.1.42
   2-Oxoglutarate + L-Isoleucine ⇌ L-Glutamate + 3MOP  (cytosol)

4. Propanoyl-CoA:carbon-dioxide ligase (ADP-forming), EC 6.4.1.3
   ATP + Propionyl-CoA + H2CO3 → ADP + Phosphate + H+ + D-methylmalonyl-CoA  (cytosol)